Vesicle trafficking > endocytic trafficking > clathrin-independent machinery > adapter protein (Flotillin)
Trochodendron aralioides, MapMan bin assignment (PLAZA 5.0)

Identifier: 22.4.5.1
Parent bin: Vesicle trafficking > endocytic trafficking > clathrin-independent machinery

Genes assigned to this bin (3):
- TAR383G0213
- TAR383G0572
- TAR383G0603
